LPS lipid A biosynthesis in Inmirania thermothiophila

Class: Bacterial outer membrane biogenesis. Proteins placed by automatic annotation (unreviewed entries).

Member: glucosamine-1-phosphate N-acetyltransferase (EC 2.3.1.157); UDP-N-acetylglucosamine diphosphorylase (EC 2.7.7.23). Genes: glmU (EDC57_0222, A0A3N1Y683)
  alpha-D-glucosamine 1-phosphate + acetyl-CoA = N-acetyl-alpha-D-glucosamine 1-phosphate + CoA + H(+) [RHEA:13725]
  N-acetyl-alpha-D-glucosamine 1-phosphate + UTP + H(+) = UDP-N-acetyl-alpha-D-glucosamine + diphosphate [RHEA:13509]
Member: UDP-3-O-(3-hydroxymyristoyl)glucosamine N-acyltransferase (EC 2.3.1.191). Genes: lpxD (EDC57_1421, A0A3N1Y057)
  a UDP-3-O-[(3R)-3-hydroxyacyl]-alpha-D-glucosamine + a (3R)-hydroxyacyl-[ACP] = a UDP-2-N,3-O-bis[(3R)-3-hydroxyacyl]-alpha-D-glucosamine + holo-[ACP] + H(+) [RHEA:53836]
Member: lipid-A-disaccharide synthase (EC 2.4.1.182). Genes: lpxB (EDC57_1424, A0A3N1Y4L3)
  a lipid X + a UDP-2-N,3-O-bis[(3R)-3-hydroxyacyl]-alpha-D-glucosamine = a lipid A disaccharide + UDP + H(+) [RHEA:67828]
